L-isoleucine biosynthesis in Pigmentiphaga litoralis

Class: Amino-acid biosynthesis. Proteins placed by automatic annotation (unreviewed entries).

Sub-pathway: 2-oxobutanoate from L-threonine
Step 1 of 1: threonine ammonia-lyase (EC 4.3.1.19). Genes: ilvA (FHW18_005481, A0A7Y9J0A0)
  L-threonine = 2-oxobutanoate + NH4(+) [RHEA:22108]

Sub-pathway: L-isoleucine from 2-oxobutanoate
Step 1 of 4: acetolactate synthase (EC 2.2.1.6). Genes: FHW18_004041 (A0A7Y9IX86), FHW18_004040 (A0A7Y9IZ54)
  2 pyruvate + H(+) = (2S)-2-acetolactate + CO2 [RHEA:25249]
Step 2 of 4: ketol-acid reductoisomerase (NADP(+)) (EC 1.1.1.86); ketol-acid reductoisomerase [NAD(P)(+)] (EC 1.1.1.383). Genes: ilvC (FHW18_004039, A0A7Y9IXE9)
  (2R)-2,3-dihydroxy-3-methylbutanoate + NADP(+) = (2S)-2-acetolactate + NADPH + H(+) [RHEA:22068]
  (2R,3R)-2,3-dihydroxy-3-methylpentanoate + NADP(+) = (S)-2-ethyl-2-hydroxy-3-oxobutanoate + NADPH + H(+) [RHEA:13493]
Step 3 of 4: dihydroxy-acid dehydratase (EC 4.2.1.9). Genes: ilvD (FHW18_002832, A0A7Y9IV03)
  (2R)-2,3-dihydroxy-3-methylbutanoate = 3-methyl-2-oxobutanoate + H2O [RHEA:24809]
  (2R,3R)-2,3-dihydroxy-3-methylpentanoate = (S)-3-methyl-2-oxopentanoate + H2O [RHEA:27694]
Step 4 of 4: branched-chain-amino-acid transaminase (EC 2.6.1.42). Genes: ilvE (FHW18_004491, A0A7Y9LMQ3)
  L-isoleucine + 2-oxoglutarate = (S)-3-methyl-2-oxopentanoate + L-glutamate [RHEA:24801]
  L-valine + 2-oxoglutarate = 3-methyl-2-oxobutanoate + L-glutamate [RHEA:24813]
  L-leucine + 2-oxoglutarate = 4-methyl-2-oxopentanoate + L-glutamate [RHEA:18321]
